Phospholipid metabolism in Candidatus Sulfurimonas baltica

Class: Lipid metabolism. Proteins placed by automatic annotation (unreviewed entries).

Member: acyl phosphate:glycerol-3-phosphate acyltransferase (EC 2.3.1.275). Genes: plsY (HUE88_09095, A0A7S7RMA0)
  an acyl phosphate + sn-glycerol 3-phosphate = a 1-acyl-sn-glycero-3-phosphate + phosphate [RHEA:34075]
Member: phosphate acyltransferase (EC 2.3.1.274). Genes: plsX (HUE88_01610, A0A7S7LW40)
  a fatty acyl-[ACP] + phosphate = an acyl phosphate + holo-[ACP] [RHEA:42292]
